DTTP biosynthesis in Acetitomaculum ruminis DSM 5522

Class: Pyrimidine metabolism. Proteins placed by automatic annotation (unreviewed entries).

Member: thymidylate synthase (EC 2.1.1.45). Genes: thyA (SAMN05216249_102161, A0A1I0VRX7)
  dUMP + (6R)-5,10-methylene-5,6,7,8-tetrahydrofolate = 7,8-dihydrofolate + dTMP [RHEA:12104]
